IMP biosynthesis via de novo pathway in Polynucleobacter hirudinilacicola

Class: Purine metabolism. Proteins placed by automatic annotation (unreviewed entries).

Sub-pathway: IMP from 5-formamido-1-(5-phospho-D-ribosyl)imidazole-4-carboxamide
Step 1 of 1: IMP cyclohydrolase (EC 3.5.4.10); phosphoribosylaminoimidazolecarboxamide formyltransferase (EC 2.1.2.3). Genes: purH (B6A14_00825, A0A210RZY6)
  IMP + H2O = 5-formamido-1-(5-phospho-D-ribosyl)imidazole-4-carboxamide [RHEA:18445]
  (6R)-10-formyltetrahydrofolate + 5-amino-1-(5-phospho-beta-D-ribosyl)imidazole-4-carboxamide = 5-formamido-1-(5-phospho-D-ribosyl)imidazole-4-carboxamide + (6S)-5,6,7,8-tetrahydrofolate [RHEA:22192]

Sub-pathway: N(1)-(5-phospho-D-ribosyl)glycinamide from 5-phospho-alpha-D-ribose 1-diphosphate
Step 1 of 2: amidophosphoribosyltransferase (EC 2.4.2.14). Genes: purF (B6A14_07405, A0A210RX84)
  5-phospho-beta-D-ribosylamine + L-glutamate + diphosphate = 5-phospho-alpha-D-ribose 1-diphosphate + L-glutamine + H2O [RHEA:14905]
Step 2 of 2: phosphoribosylamine--glycine ligase (EC 6.3.4.13). Genes: purD (B6A14_00555, A0A210RZX0)
  5-phospho-beta-D-ribosylamine + glycine + ATP = N(1)-(5-phospho-beta-D-ribosyl)glycinamide + ADP + phosphate + H(+) [RHEA:17453]

Sub-pathway: N(2)-formyl-N(1)-(5-phospho-D-ribosyl)glycinamide from N(1)-(5-phospho-D-ribosyl)glycinamide (10-formyl THF route)
Step 1 of 1: phosphoribosylglycinamide formyltransferase 1 (EC 2.1.2.2). Genes: purN (B6A14_05395, A0A210RWA9)
  N(1)-(5-phospho-beta-D-ribosyl)glycinamide + (6R)-10-formyltetrahydrofolate = N(2)-formyl-N(1)-(5-phospho-beta-D-ribosyl)glycinamide + (6S)-5,6,7,8-tetrahydrofolate + H(+) [RHEA:15053]

Sub-pathway: 5-amino-1-(5-phospho-D-ribosyl)imidazole from N(2)-formyl-N(1)-(5-phospho-D-ribosyl)glycinamide
Step 1 of 2: phosphoribosylformylglycinamidine synthase (EC 6.3.5.3). Genes: purL (B6A14_08110, A0A210RXL0)
  N(2)-formyl-N(1)-(5-phospho-beta-D-ribosyl)glycinamide + L-glutamine + ATP + H2O = 2-formamido-N(1)-(5-O-phospho-beta-D-ribosyl)acetamidine + L-glutamate + ADP + phosphate + H(+) [RHEA:17129]
Step 2 of 2: phosphoribosylformylglycinamidine cyclo-ligase (EC 6.3.3.1). Genes: purM (B6A14_05500, A0A210RWD0)
  2-formamido-N(1)-(5-O-phospho-beta-D-ribosyl)acetamidine + ATP = 5-amino-1-(5-phospho-beta-D-ribosyl)imidazole + ADP + phosphate + H(+) [RHEA:23032]

Sub-pathway: 5-amino-1-(5-phospho-D-ribosyl)imidazole-4-carboxylate from 5-amino-1-(5-phospho-D-ribosyl)imidazole (N5-CAIR route)
Step 1 of 2: 5-(carboxyamino)imidazole ribonucleotide synthase (EC 6.3.4.18). Genes: purK (B6A14_05735, A0A210RWD1)
  5-amino-1-(5-phospho-beta-D-ribosyl)imidazole + hydrogencarbonate + ATP = 5-carboxyamino-1-(5-phospho-D-ribosyl)imidazole + ADP + phosphate + 2 H(+) [RHEA:19317]
Step 2 of 2: 5-(carboxyamino)imidazole ribonucleotide mutase (EC 5.4.99.18). Genes: purE (B6A14_05740, A0A210RWL1)
  5-carboxyamino-1-(5-phospho-D-ribosyl)imidazole + H(+) = 5-amino-1-(5-phospho-D-ribosyl)imidazole-4-carboxylate [RHEA:13193]

Sub-pathway: 5-amino-1-(5-phospho-D-ribosyl)imidazole-4-carboxamide from 5-amino-1-(5-phospho-D-ribosyl)imidazole-4-carboxylate
Step 1 of 2: phosphoribosylaminoimidazolesuccinocarboxamide synthase (EC 6.3.2.6). Genes: purC (B6A14_05745, A0A210RWC7)
  5-amino-1-(5-phospho-D-ribosyl)imidazole-4-carboxylate + L-aspartate + ATP = (2S)-2-[5-amino-1-(5-phospho-beta-D-ribosyl)imidazole-4-carboxamido]succinate + ADP + phosphate + 2 H(+) [RHEA:22628]
Step 2 of 2: adenylosuccinate lyase (EC 4.3.2.2). Genes: B6A14_05665 (A0A210RWA6)
  N(6)-(1,2-dicarboxyethyl)-AMP = fumarate + AMP [RHEA:16853]
  (2S)-2-[5-amino-1-(5-phospho-beta-D-ribosyl)imidazole-4-carboxamido]succinate = 5-amino-1-(5-phospho-beta-D-ribosyl)imidazole-4-carboxamide + fumarate [RHEA:23920]

Sub-pathway: formate from 10-formyl-5,6,7,8-tetrahydrofolate
Step 1 of 1: formyltetrahydrofolate deformylase (EC 3.5.1.10). Genes: purU (B6A14_09350, A0A210RYD2)
  (6R)-10-formyltetrahydrofolate + H2O = (6S)-5,6,7,8-tetrahydrofolate + formate + H(+) [RHEA:19833]
